Pathway: Biosynthesis of various plant secondary metabolites - Carnobacterium viridans
KEGG pathway cvd00999
Organism: Carnobacterium viridans (Prokaryotes > Bacteria > Bacilli > Carnobacterium)
Genes are placed on KEGG's reference pathway by orthology. The organism may not use every step.
Only part of this genome's gene assignments is listed here.
Class: Metabolism > Biosynthesis of other secondary metabolites

## Reactions
* L-Methionine => S-Adenosyl-L-methionine. Orthophosphate + Diphosphate + S-Adenosyl-L-methionine <=> ATP + L-Methionine + H2O (R00177, EC 2.5.1.6). Catalysed by S-adenosylmethionine synthetase: metK (LHA31_04255).
* cis-beta-D-Glucosyl-2-hydroxycinnamate => cis-2-Hydroxycinnamate. cis-beta-D-Glucosyl-2-hydroxycinnamate + H2O <=> cis-2-Hydroxycinnamate + D-Glucose (R04998, EC 3.2.1.21). Catalysed by beta-glucosidase: LHA31_10665.
